A KEGG organism pathway
Organism: Cryptococcus gattii (Eukaryotes > Fungi > Basidiomycetes > Tremellomycetes)
Projected from a reference pathway through KEGG orthologs, so not all of it need apply to this organism.

Reactions:
Acetyl phosphate <=> Acetate. ATP + Acetate <=> ADP + Acetyl phosphate (R00315, EC 2.7.2.1). Catalysed by acetate kinase: CGB_N2330W.
L-Cysteate => Taurine. L-Cysteate <=> Taurine + CO2 (R01682, EC 4.1.1.15). Catalysed by glutamate decarboxylase: CGB_J0580C.
L-Glutamate => 2-Oxoglutarate. L-Glutamate + NAD+ + H2O <=> 2-Oxoglutarate + Ammonia + NADH + H+ (R00243, EC 1.4.1.2). Catalysed by glutamate dehydrogenase: CGB_J2380W.
Taurine => 5-L-Glutamyl-taurine. (5-L-Glutamyl)-peptide + Taurine <=> Peptide + 5-L-Glutamyl-taurine (R01687, EC 2.3.2.2). Catalysed by gamma-glutamyltranspeptidase / glutathione hydrolase: CGB_C7340C, CGB_G0380W; gamma-glutamyltranspeptidase / glutathione hydrolase / leukotriene-C4 hydrolase: CGB_D3770C.
3-Sulfino-L-alanine => Hypotaurine. 3-Sulfino-L-alanine <=> Hypotaurine + CO2 (R02466, EC 4.1.1.15). Catalysed by glutamate decarboxylase: CGB_J0580C.

Compounds on the reference map, across all species:
Pyruvate; Acetyl-CoA; L-Glutamate; 2-Oxoglutarate; Acetate; L-Alanine; Acetaldehyde; Sulfite; L-Cysteine; Acetyl phosphate; Taurine; L-Cysteate; Hypotaurine; Sulfoacetaldehyde; 3-Sulfino-L-alanine; Cysteamine; Taurocyamine; N-Phosphotaurocyamine; Taurocholate; 2-Hydroxyethanesulfonate; 5-L-Glutamyl-taurine; Aminoacetaldehyde; Sulfoacetate; Sulfoacetyl-CoA

The pathway described above: Taurine and hypotaurine metabolism - Cryptococcus gattii
KEGG pathway cgi00430
Class: Metabolism > Metabolism of other amino acids

Related pathways:
Cysteine and methionine metabolism; Cyanoamino acid metabolism; Glutathione metabolism; Pyruvate metabolism; Sulfur metabolism
